A KEGG organism pathway
Organism: Tamlana sp. s12 (Prokaryotes > Bacteria > Bacteroidota > Tamlana)
Derived from the reference map by orthology, which does not show that the pathway is active here.

[Reaction sequence 1 (genes listed for only part of it)]
(1) Sulfur-carrier protein => Adenylyl-[sulfur-carrier protein]. Reaction R07459. No gene is listed for this step.
(2) Adenylyl-[sulfur-carrier protein] => Thiocarboxy-[sulfur-carrier protein]. Reaction R07461. No gene is listed for this step.
(3) New starting compound: L-Tyrosine => Iminoglycine. L-Tyrosine + S-Adenosyl-L-methionine + Reduced acceptor <=> Iminoglycine + 4-Cresol + 5'-Deoxyadenosine + L-Methionine + Acceptor (R10246, EC 4.1.99.19). Catalysed by 2-iminoacetate synthase: thiH (JJL45_03075).
(4) 1-Deoxy-D-xylulose 5-phosphate + Iminoglycine + Thiocarboxy-[sulfur-carrier protein] => 2-[(2R,5Z)-2-Carboxy-4-methylthiazol-5(2H)-ylidene]ethyl phosphate. 1-Deoxy-D-xylulose 5-phosphate + Iminoglycine + Thiocarboxy-[sulfur-carrier protein] <=> 2-[(2R,5Z)-2-Carboxy-4-methylthiazol-5(2H)-ylidene]ethyl phosphate + Sulfur-carrier protein + 2 H2O (R10247, EC 2.8.1.10). Catalysed by thiazole synthase: JJL45_03080.
(5) 2-[(2R,5Z)-2-Carboxy-4-methylthiazol-5(2H)-ylidene]ethyl phosphate => 2-(2-Carboxy-4-methylthiazol-5-yl)ethyl phosphate. Reaction R09977. No gene is listed for this step.
(6) New starting compound: Aminoimidazole ribotide => 4-Amino-2-methyl-5-(phosphooxymethyl)pyrimidine. Aminoimidazole ribotide + S-Adenosyl-L-methionine <=> 4-Amino-2-methyl-5-(phosphooxymethyl)pyrimidine + 5'-Deoxyadenosine + L-Methionine + Formate + CO (R03472, EC 4.1.99.17). Catalysed by phosphomethylpyrimidine synthase: thiC (JJL45_03105).
(7) 4-Amino-2-methyl-5-(phosphooxymethyl)pyrimidine => 4-Amino-5-hydroxymethyl-2-methylpyrimidine diphosphate. ATP + 4-Amino-2-methyl-5-(phosphooxymethyl)pyrimidine <=> ADP + 4-Amino-5-hydroxymethyl-2-methylpyrimidine diphosphate (R04509, EC 2.7.4.7). Catalysed by hydroxymethylpyrimidine/phosphomethylpyrimidine kinase: JJL45_03095.
(8) 4-Amino-5-hydroxymethyl-2-methylpyrimidine diphosphate + 2-(2-Carboxy-4-methylthiazol-5-yl)ethyl phosphate => Thiamin monophosphate. 4-Amino-5-hydroxymethyl-2-methylpyrimidine diphosphate + 2-(2-Carboxy-4-methylthiazol-5-yl)ethyl phosphate <=> Thiamin monophosphate + Diphosphate + CO2 (R10712, EC 2.5.1.3). Catalysed by thiamine-phosphate pyrophosphorylase: thiE (JJL45_03085), JJL45_03100.
(9) Thiamin monophosphate => Thiamin diphosphate. ATP + Thiamin monophosphate <=> ADP + Thiamin diphosphate (R00617, EC 2.7.4.16). Catalysed by thiamine-monophosphate kinase: thiL (JJL45_00970).

[Reaction sequence 2 (genes listed for only part of it)]
(1) 5-(2-Hydroxyethyl)-4-methylthiazole => 4-Methyl-5-(2-phosphooxyethyl)thiazole. Reaction R04448. No gene is listed for this step.
(2) New starting compound: 4-Amino-5-hydroxymethyl-2-methylpyrimidine => 4-Amino-2-methyl-5-(phosphooxymethyl)pyrimidine. ATP + 4-Amino-5-hydroxymethyl-2-methylpyrimidine <=> ADP + 4-Amino-2-methyl-5-(phosphooxymethyl)pyrimidine (R03471, EC 2.7.1.49). Catalysed by hydroxymethylpyrimidine/phosphomethylpyrimidine kinase: JJL45_03095.
(3) 4-Amino-2-methyl-5-(phosphooxymethyl)pyrimidine => 4-Amino-5-hydroxymethyl-2-methylpyrimidine diphosphate. Reaction R04509 (JJL45_03095), as in step 7 of reaction sequence 1.
(4) 4-Amino-5-hydroxymethyl-2-methylpyrimidine diphosphate + 4-Methyl-5-(2-phosphooxyethyl)thiazole => Thiamin monophosphate. 4-Amino-5-hydroxymethyl-2-methylpyrimidine diphosphate + 4-Methyl-5-(2-phosphooxyethyl)thiazole <=> Diphosphate + Thiamin monophosphate (R03223, EC 2.5.1.3). Catalysed by thiamine-phosphate pyrophosphorylase: thiE, JJL45_03100.

[Further reactions]
  Thiamin monophosphate => Thiamine. Thiamin monophosphate + H2O <=> Thiamine + Orthophosphate (R02135, EC 3.1.3.100). Catalysed by ribosome biogenesis GTPase / thiamine phosphate phosphatase: rsgA (JJL45_00030).
  Thiamin diphosphate => Thiamin monophosphate. Thiamin diphosphate + H2O <=> Thiamin monophosphate + Orthophosphate (R00615, EC 3.6.1.-). Catalysed by ribosome biogenesis GTPase / thiamine phosphate phosphatase: rsgA.
  Thiamin diphosphate => Thiamin triphosphate. Thiamin diphosphate + ADP <=> Thiamin triphosphate + AMP (R11319, EC 2.7.4.3). Catalysed by adenylate kinase: JJL45_05515.
  D-Glyceraldehyde 3-phosphate + Pyruvate => 1-Deoxy-D-xylulose 5-phosphate. Pyruvate + D-Glyceraldehyde 3-phosphate <=> 1-Deoxy-D-xylulose 5-phosphate + CO2 (R05636, EC 2.2.1.7). Catalysed by 1-deoxy-D-xylulose-5-phosphate synthase: JJL45_04025.
  [Enzyme]-cysteine + L-Cysteine => [Enzyme]-S-sulfanylcysteine. [Enzyme]-cysteine + L-Cysteine <=> [Enzyme]-S-sulfanylcysteine + L-Alanine (R07460, EC 2.8.1.7). Catalysed by cysteine desulfurase: JJL45_12410.

Name of this pathway: Thiamine metabolism - Tamlana sp. s12
KEGG pathway tay00730
Class: Metabolism > Metabolism of cofactors and vitamins
